Butanoate metabolism in [Clostridium] symbiosum WAL-14163

Class: Lipid metabolism. Proteins placed by automatic annotation (unreviewed entries).

Member. Genes: HMPREF9474_03383 (E7GR38)
  butanoate + acetyl-CoA = butanoyl-CoA + acetate [RHEA:30071]
Other members. Genes: HMPREF9474_00616 (E7GI73), HMPREF9474_03397 (E7GR52)
